N(7)-methylguanine-tRNA biosynthesis in Streptococcus hyointestinalis

Class: tRNA modification. Proteins placed by automatic annotation (unreviewed entries).

Member: tRNA (guanine(46)-N(7))-methyltransferase (EC 2.1.1.33). Genes: trmB (NCTC12224_00733, A0A380K518)
  guanosine(46) in tRNA + S-adenosyl-L-methionine = N(7)-methylguanosine(46) in tRNA + S-adenosyl-L-homocysteine [RHEA:42708]
